EMBL GEMs Xenophilus azovorans DSM 13620: Glycine, serine, alanine, and threonine metabolism
Organism: Xenophilus azovorans DSM 13620
3 reactions and 3 genes.
The model file names no subsystems; reactions are grouped by the subsystem or pathway that their identifiers have in BiGG, VMH, KEGG or MetaCyc, so a group may be only a fragment of its pathway.

1. HSDx, EC 1.1.1.3
   L-Homoserine + NAD+ <-> L-Aspartate 4-semialdehyde + H+ + NADH  (cytosol)
   Genes: WP_038201031.1

2. L-allo-Threonine Aldolase (THRA2i), EC 4.1.2.5
   L-Allo-threonine -> Acetaldehyde + Glycine  (cytosol)
   Genes: WP_038204065.1 or WP_038218515.1

3. Threonine aldolase (THRAi), EC 4.1.2.5
   L-Threonine -> Acetaldehyde + Glycine  (cytosol)
   Genes: WP_038218515.1